# Other glycan degradation - Arthrobacter citreus
KEGG pathway acit00511
Organism: Arthrobacter citreus (Prokaryotes > Bacteria > Actinomycetota > Arthrobacter)
Projected from a reference pathway through KEGG orthologs, so not all of it need apply to this organism.
Class: Metabolism > Glycan biosynthesis and metabolism

[Genes]
- HPK19_24745: hypothetical protein [K01191; EC 3.2.1.24]
